# glysoja_003926 targets (part 4 of 5)

Organism: Glycine soja
Source: PlantRegMap
Method: promoter scan with the factor's binding motif, no further support

Genes with the motif in their promoter, continued:
glysoja_030907, glysoja_030918, glysoja_030922, glysoja_030925, glysoja_030930, glysoja_030944, glysoja_030945, glysoja_030948, glysoja_030965, glysoja_030966, glysoja_030968, glysoja_030975, glysoja_030976, glysoja_030986, glysoja_031000, glysoja_031002, glysoja_031005, glysoja_031021, glysoja_031036, glysoja_031037, glysoja_031042, glysoja_031063, glysoja_031077, glysoja_031079, glysoja_031080,
glysoja_031082, glysoja_031085, glysoja_031089, glysoja_031092, glysoja_031093, glysoja_031097, glysoja_031098, glysoja_031101, glysoja_031102, glysoja_031103, glysoja_031106, glysoja_031112, glysoja_031116, glysoja_031123, glysoja_031132, glysoja_031149, glysoja_031150, glysoja_031173, glysoja_031174, glysoja_031177, glysoja_031180, glysoja_031186, glysoja_031194, glysoja_031207, glysoja_031208,
glysoja_031222, glysoja_031224, glysoja_031233, glysoja_031241, glysoja_031242, glysoja_031246, glysoja_031249, glysoja_031256, glysoja_031267, glysoja_031269, glysoja_031271, glysoja_031272, glysoja_031287, glysoja_031291, glysoja_031294, glysoja_031297, glysoja_031298, glysoja_031303, glysoja_031311, glysoja_031314, glysoja_031323, glysoja_031328, glysoja_031329, glysoja_031352, glysoja_031362,
glysoja_031370, glysoja_031372, glysoja_031373, glysoja_031382, glysoja_031391, glysoja_031394, glysoja_031398, glysoja_031404, glysoja_031411, glysoja_031420, glysoja_031421, glysoja_031428, glysoja_031430, glysoja_031435, glysoja_031437, glysoja_031445, glysoja_031447, glysoja_031463, glysoja_031464, glysoja_031471, glysoja_031487, glysoja_031508, glysoja_031514, glysoja_031520, glysoja_031525,
glysoja_031542, glysoja_031546, glysoja_031555, glysoja_031556, glysoja_031568, glysoja_031573, glysoja_031574, glysoja_031578, glysoja_031591, glysoja_031596, glysoja_031604, glysoja_031606, glysoja_031609, glysoja_031618, glysoja_031628, glysoja_031639, glysoja_031644, glysoja_031646, glysoja_031650, glysoja_031652, glysoja_031665, glysoja_031671, glysoja_031680, glysoja_031683, glysoja_031689,
glysoja_031691, glysoja_031695, glysoja_031709, glysoja_031721, glysoja_031724, glysoja_031725, glysoja_031729, glysoja_031730, glysoja_031734, glysoja_031740, glysoja_031748, glysoja_031749, glysoja_031754, glysoja_031770, glysoja_031773, glysoja_031775, glysoja_031781, glysoja_031790, glysoja_031794, glysoja_031797, glysoja_031804, glysoja_031808, glysoja_031811, glysoja_031812, glysoja_031813,
glysoja_031834, glysoja_031841, glysoja_031844, glysoja_031849, glysoja_031851, glysoja_031865, glysoja_031866, glysoja_031868, glysoja_031877, glysoja_031887, glysoja_031891, glysoja_031905, glysoja_031920, glysoja_031923, glysoja_031930, glysoja_031936, glysoja_031938, glysoja_031953, glysoja_031957, glysoja_031962, glysoja_031966, glysoja_031969, glysoja_031971, glysoja_031974, glysoja_031977,
glysoja_031994, glysoja_031995, glysoja_032005, glysoja_032006, glysoja_032007, glysoja_032026, glysoja_032029, glysoja_032040, glysoja_032051, glysoja_032061, glysoja_032069, glysoja_032071, glysoja_032072, glysoja_032083, glysoja_032098, glysoja_032104, glysoja_032108, glysoja_032123, glysoja_032126, glysoja_032128, glysoja_032135, glysoja_032143, glysoja_032145, glysoja_032148, glysoja_032161,
glysoja_032169, glysoja_032178, glysoja_032180, glysoja_032182, glysoja_032188, glysoja_032197, glysoja_032201, glysoja_032206, glysoja_032208, glysoja_032218, glysoja_032221, glysoja_032222, glysoja_032224, glysoja_032229, glysoja_032230, glysoja_032244, glysoja_032253, glysoja_032254, glysoja_032256, glysoja_032257, glysoja_032259, glysoja_032272, glysoja_032273, glysoja_032276, glysoja_032283,
glysoja_032292, glysoja_032294, glysoja_032302, glysoja_032322, glysoja_032331, glysoja_032340, glysoja_032350, glysoja_032354, glysoja_032362, glysoja_032365, glysoja_032366, glysoja_032368, glysoja_032372, glysoja_032374, glysoja_032388, glysoja_032391, glysoja_032397, glysoja_032398, glysoja_032403, glysoja_032404, glysoja_032405, glysoja_032414, glysoja_032427, glysoja_032431, glysoja_032434,
glysoja_032435, glysoja_032437, glysoja_032447, glysoja_032451, glysoja_032452, glysoja_032465, glysoja_032466, glysoja_032469, glysoja_032470, glysoja_032488, glysoja_032494, glysoja_032507, glysoja_032510, glysoja_032514, glysoja_032531, glysoja_032538, glysoja_032540, glysoja_032544, glysoja_032545, glysoja_032549, glysoja_032553, glysoja_032562, glysoja_032567, glysoja_032583, glysoja_032612,
glysoja_032629, glysoja_032635, glysoja_032637, glysoja_032642, glysoja_032650, glysoja_032652, glysoja_032658, glysoja_032661, glysoja_032668, glysoja_032671, glysoja_032672, glysoja_032679, glysoja_032684, glysoja_032687, glysoja_032696, glysoja_032698, glysoja_032702, glysoja_032703, glysoja_032717, glysoja_032735, glysoja_032741, glysoja_032744, glysoja_032749, glysoja_032751, glysoja_032756,
glysoja_032758, glysoja_032760, glysoja_032780, glysoja_032783, glysoja_032790, glysoja_032793, glysoja_032801, glysoja_032807, glysoja_032816, glysoja_032830, glysoja_032838, glysoja_032839, glysoja_032841, glysoja_032858, glysoja_032861, glysoja_032862, glysoja_032883, glysoja_032886, glysoja_032892, glysoja_032896, glysoja_032897, glysoja_032906, glysoja_032907, glysoja_032908, glysoja_032909,
glysoja_032919, glysoja_032921, glysoja_032934, glysoja_032936, glysoja_032938, glysoja_032939, glysoja_032953, glysoja_032958, glysoja_032961, glysoja_032972, glysoja_032978, glysoja_032981, glysoja_032982, glysoja_032983, glysoja_032989, glysoja_032990, glysoja_032992, glysoja_032993, glysoja_032996, glysoja_033003, glysoja_033004, glysoja_033010, glysoja_033011, glysoja_033012, glysoja_033019,
glysoja_033039, glysoja_033056, glysoja_033065, glysoja_033069, glysoja_033077, glysoja_033084, glysoja_033085, glysoja_033087, glysoja_033089, glysoja_033090, glysoja_033102, glysoja_033115, glysoja_033117, glysoja_033143, glysoja_033152, glysoja_033156, glysoja_033163, glysoja_033167, glysoja_033169, glysoja_033188, glysoja_033189, glysoja_033199, glysoja_033206, glysoja_033220, glysoja_033224,
glysoja_033235, glysoja_033255, glysoja_033259, glysoja_033266, glysoja_033268, glysoja_033272, glysoja_033273, glysoja_033276, glysoja_033279, glysoja_033284, glysoja_033289, glysoja_033291, glysoja_033292, glysoja_033303, glysoja_033305, glysoja_033312, glysoja_033313, glysoja_033323, glysoja_033327, glysoja_033329, glysoja_033338, glysoja_033340, glysoja_033342, glysoja_033344, glysoja_033358,
glysoja_033367, glysoja_033368, glysoja_033375, glysoja_033383, glysoja_033387, glysoja_033388, glysoja_033393, glysoja_033395, glysoja_033407, glysoja_033410, glysoja_033419, glysoja_033422, glysoja_033424, glysoja_033435, glysoja_033440, glysoja_033450, glysoja_033451, glysoja_033452, glysoja_033455, glysoja_033462, glysoja_033466, glysoja_033477, glysoja_033479, glysoja_033510, glysoja_033515,
glysoja_033516, glysoja_033520, glysoja_033521, glysoja_033537, glysoja_033543, glysoja_033564, glysoja_033580, glysoja_033585, glysoja_033586, glysoja_033591, glysoja_033592, glysoja_033593, glysoja_033601, glysoja_033602, glysoja_033605, glysoja_033606, glysoja_033610, glysoja_033619, glysoja_033644, glysoja_033649, glysoja_033656, glysoja_033667, glysoja_033671, glysoja_033675, glysoja_033676,
glysoja_033680, glysoja_033693, glysoja_033695, glysoja_033697, glysoja_033701, glysoja_033702, glysoja_033704, glysoja_033723, glysoja_033730, glysoja_033731, glysoja_033735, glysoja_033739, glysoja_033742, glysoja_033747, glysoja_033752, glysoja_033754, glysoja_033757, glysoja_033773, glysoja_033780, glysoja_033781, glysoja_033785, glysoja_033790, glysoja_033792, glysoja_033804, glysoja_033810,
glysoja_033815, glysoja_033820, glysoja_033827, glysoja_033831, glysoja_033842, glysoja_033843, glysoja_033850, glysoja_033851, glysoja_033856, glysoja_033857, glysoja_033869, glysoja_033870, glysoja_033871, glysoja_033889, glysoja_033893, glysoja_033894, glysoja_033896, glysoja_033902, glysoja_033911, glysoja_033922, glysoja_033929, glysoja_033937, glysoja_033940, glysoja_033954, glysoja_033965,
glysoja_033976, glysoja_033979, glysoja_033980, glysoja_033993, glysoja_033994, glysoja_033997, glysoja_034001, glysoja_034009, glysoja_034013, glysoja_034039, glysoja_034043, glysoja_034044, glysoja_034046, glysoja_034059, glysoja_034064, glysoja_034065, glysoja_034070, glysoja_034079, glysoja_034092, glysoja_034094, glysoja_034097, glysoja_034099, glysoja_034105, glysoja_034119, glysoja_034121,
glysoja_034122, glysoja_034127, glysoja_034135, glysoja_034136, glysoja_034137, glysoja_034143, glysoja_034158, glysoja_034162, glysoja_034166, glysoja_034167, glysoja_034171, glysoja_034174, glysoja_034178, glysoja_034179, glysoja_034183, glysoja_034193, glysoja_034198, glysoja_034199, glysoja_034208, glysoja_034221, glysoja_034223, glysoja_034227, glysoja_034230, glysoja_034234, glysoja_034261,
glysoja_034263, glysoja_034275, glysoja_034276, glysoja_034281, glysoja_034282, glysoja_034283, glysoja_034306, glysoja_034307, glysoja_034316, glysoja_034321, glysoja_034329, glysoja_034334, glysoja_034356, glysoja_034359, glysoja_034360, glysoja_034362, glysoja_034363, glysoja_034365, glysoja_034374, glysoja_034379, glysoja_034387, glysoja_034389, glysoja_034392, glysoja_034399, glysoja_034403,
glysoja_034404, glysoja_034421, glysoja_034458, glysoja_034465, glysoja_034468, glysoja_034472, glysoja_034476, glysoja_034477, glysoja_034491, glysoja_034495, glysoja_034500, glysoja_034512, glysoja_034518, glysoja_034533, glysoja_034545, glysoja_034551, glysoja_034552, glysoja_034556, glysoja_034564, glysoja_034567, glysoja_034579, glysoja_034599, glysoja_034602, glysoja_034607, glysoja_034608,
glysoja_034614, glysoja_034630, glysoja_034632, glysoja_034633, glysoja_034640, glysoja_034641, glysoja_034642, glysoja_034646, glysoja_034652, glysoja_034655, glysoja_034657, glysoja_034670, glysoja_034677, glysoja_034679, glysoja_034721, glysoja_034723, glysoja_034731, glysoja_034736, glysoja_034737, glysoja_034760, glysoja_034766, glysoja_034774, glysoja_034779, glysoja_034781, glysoja_034784,
glysoja_034786, glysoja_034792, glysoja_034796, glysoja_034810, glysoja_034814, glysoja_034829, glysoja_034837, glysoja_034839, glysoja_034840, glysoja_034846, glysoja_034847, glysoja_034848, glysoja_034849, glysoja_034856, glysoja_034863, glysoja_034872, glysoja_034879, glysoja_034881, glysoja_034882, glysoja_034892, glysoja_034894, glysoja_034899, glysoja_034920, glysoja_034925, glysoja_034926,
glysoja_034952, glysoja_034962, glysoja_034967, glysoja_034980, glysoja_034990, glysoja_034991, glysoja_034993, glysoja_034996, glysoja_034999, glysoja_035004, glysoja_035021, glysoja_035024, glysoja_035034, glysoja_035036, glysoja_035037, glysoja_035041, glysoja_035051, glysoja_035052, glysoja_035055, glysoja_035056, glysoja_035059, glysoja_035066, glysoja_035070, glysoja_035072, glysoja_035089,
glysoja_035094, glysoja_035108, glysoja_035111, glysoja_035120, glysoja_035149, glysoja_035163, glysoja_035165, glysoja_035178, glysoja_035179, glysoja_035186, glysoja_035192, glysoja_035193, glysoja_035194, glysoja_035198, glysoja_035201, glysoja_035208, glysoja_035209, glysoja_035225, glysoja_035229, glysoja_035237, glysoja_035241, glysoja_035255, glysoja_035258, glysoja_035275, glysoja_035277,
glysoja_035285, glysoja_035291, glysoja_035292, glysoja_035296, glysoja_035300, glysoja_035301, glysoja_035302, glysoja_035320, glysoja_035334, glysoja_035345, glysoja_035350, glysoja_035366, glysoja_035370, glysoja_035373, glysoja_035378, glysoja_035380, glysoja_035391, glysoja_035400, glysoja_035402, glysoja_035403, glysoja_035410, glysoja_035416, glysoja_035421, glysoja_035422, glysoja_035428,
glysoja_035434, glysoja_035439, glysoja_035445, glysoja_035458, glysoja_035459, glysoja_035464, glysoja_035470, glysoja_035480, glysoja_035486, glysoja_035500, glysoja_035503, glysoja_035508, glysoja_035509, glysoja_035516, glysoja_035526, glysoja_035527, glysoja_035543, glysoja_035545, glysoja_035554, glysoja_035560, glysoja_035569, glysoja_035571, glysoja_035576, glysoja_035581, glysoja_035598,
glysoja_035602, glysoja_035603, glysoja_035607, glysoja_035608, glysoja_035619, glysoja_035622, glysoja_035633, glysoja_035640, glysoja_035650, glysoja_035664, glysoja_035667, glysoja_035678, glysoja_035692, glysoja_035694, glysoja_035695, glysoja_035702, glysoja_035703, glysoja_035705, glysoja_035716, glysoja_035718, glysoja_035724, glysoja_035725, glysoja_035730, glysoja_035732, glysoja_035734,
glysoja_035737, glysoja_035741, glysoja_035754, glysoja_035757, glysoja_035760, glysoja_035762, glysoja_035768, glysoja_035770, glysoja_035792, glysoja_035794, glysoja_035799, glysoja_035814, glysoja_035828, glysoja_035829, glysoja_035830, glysoja_035833, glysoja_035841, glysoja_035846, glysoja_035850, glysoja_035853, glysoja_035854, glysoja_035857, glysoja_035871, glysoja_035878, glysoja_035882,
glysoja_035884, glysoja_035893, glysoja_035895, glysoja_035905, glysoja_035910, glysoja_035912, glysoja_035919, glysoja_035920, glysoja_035922, glysoja_035926, glysoja_035932, glysoja_035971, glysoja_035972, glysoja_035976, glysoja_035981, glysoja_035983, glysoja_035986, glysoja_035991, glysoja_035993, glysoja_035994, glysoja_036001, glysoja_036005, glysoja_036011, glysoja_036029, glysoja_036059,
glysoja_036085, glysoja_036093, glysoja_036100, glysoja_036103, glysoja_036107, glysoja_036120, glysoja_036121, glysoja_036123, glysoja_036136, glysoja_036138, glysoja_036144, glysoja_036146, glysoja_036147, glysoja_036150, glysoja_036151, glysoja_036152, glysoja_036171, glysoja_036176, glysoja_036179, glysoja_036180, glysoja_036182, glysoja_036185, glysoja_036186, glysoja_036188, glysoja_036191,
glysoja_036192, glysoja_036200, glysoja_036201, glysoja_036202, glysoja_036206, glysoja_036207, glysoja_036213, glysoja_036214, glysoja_036215, glysoja_036220, glysoja_036225, glysoja_036227, glysoja_036233, glysoja_036242, glysoja_036247, glysoja_036248, glysoja_036249, glysoja_036255, glysoja_036261, glysoja_036266, glysoja_036269, glysoja_036270, glysoja_036284, glysoja_036285, glysoja_036286,
glysoja_036289, glysoja_036300, glysoja_036327, glysoja_036337, glysoja_036343, glysoja_036344, glysoja_036351, glysoja_036360, glysoja_036368, glysoja_036377, glysoja_036390, glysoja_036394, glysoja_036397, glysoja_036399, glysoja_036400, glysoja_036401, glysoja_036402, glysoja_036412, glysoja_036413, glysoja_036415, glysoja_036428, glysoja_036429, glysoja_036430, glysoja_036433, glysoja_036436,
glysoja_036440, glysoja_036462, glysoja_036467, glysoja_036471, glysoja_036476, glysoja_036477, glysoja_036480, glysoja_036485, glysoja_036486, glysoja_036487, glysoja_036492, glysoja_036494, glysoja_036498, glysoja_036500, glysoja_036502, glysoja_036508, glysoja_036519, glysoja_036535, glysoja_036539, glysoja_036548, glysoja_036560, glysoja_036562, glysoja_036563, glysoja_036576, glysoja_036585,
glysoja_036594, glysoja_036595, glysoja_036617, glysoja_036623, glysoja_036636, glysoja_036641, glysoja_036642, glysoja_036662, glysoja_036668, glysoja_036670, glysoja_036672, glysoja_036675, glysoja_036681, glysoja_036694, glysoja_036703, glysoja_036708, glysoja_036709, glysoja_036710, glysoja_036720, glysoja_036721, glysoja_036724, glysoja_036725, glysoja_036737, glysoja_036740, glysoja_036741,
glysoja_036743, glysoja_036745, glysoja_036749, glysoja_036750, glysoja_036751, glysoja_036753, glysoja_036764, glysoja_036767, glysoja_036775, glysoja_036777, glysoja_036781, glysoja_036782, glysoja_036788, glysoja_036791, glysoja_036802, glysoja_036803, glysoja_036810, glysoja_036824, glysoja_036833, glysoja_036834, glysoja_036839, glysoja_036840, glysoja_036843, glysoja_036847, glysoja_036849,
glysoja_036851, glysoja_036861, glysoja_036868, glysoja_036869, glysoja_036872, glysoja_036874, glysoja_036875, glysoja_036880, glysoja_036887, glysoja_036900, glysoja_036902, glysoja_036906, glysoja_036920, glysoja_036927, glysoja_036928, glysoja_036937, glysoja_036942, glysoja_036945, glysoja_036951, glysoja_036954, glysoja_036964, glysoja_036968, glysoja_036970, glysoja_036975, glysoja_036980,
glysoja_036983, glysoja_036986, glysoja_036992, glysoja_036994, glysoja_036996, glysoja_037000, glysoja_037002, glysoja_037012, glysoja_037019, glysoja_037039, glysoja_037046, glysoja_037050, glysoja_037051, glysoja_037064, glysoja_037076, glysoja_037077, glysoja_037086, glysoja_037094, glysoja_037097, glysoja_037098, glysoja_037101, glysoja_037104, glysoja_037116, glysoja_037117, glysoja_037119,
glysoja_037120, glysoja_037137, glysoja_037141, glysoja_037150, glysoja_037156, glysoja_037168, glysoja_037174, glysoja_037188, glysoja_037190, glysoja_037197, glysoja_037200, glysoja_037202, glysoja_037203, glysoja_037204, glysoja_037205, glysoja_037207, glysoja_037232, glysoja_037234, glysoja_037236, glysoja_037243, glysoja_037244, glysoja_037245, glysoja_037246, glysoja_037264, glysoja_037270,
glysoja_037271, glysoja_037274, glysoja_037278, glysoja_037282, glysoja_037285, glysoja_037295, glysoja_037296, glysoja_037307, glysoja_037309, glysoja_037310, glysoja_037323, glysoja_037337, glysoja_037343, glysoja_037366, glysoja_037368, glysoja_037370, glysoja_037374, glysoja_037377, glysoja_037413, glysoja_037437, glysoja_037448, glysoja_037449, glysoja_037450, glysoja_037458, glysoja_037459,
glysoja_037462, glysoja_037469, glysoja_037489, glysoja_037496, glysoja_037498, glysoja_037500, glysoja_037510, glysoja_037515, glysoja_037516, glysoja_037521, glysoja_037524, glysoja_037532, glysoja_037535, glysoja_037541, glysoja_037546, glysoja_037565, glysoja_037589, glysoja_037598, glysoja_037602, glysoja_037607, glysoja_037608, glysoja_037609, glysoja_037617, glysoja_037618, glysoja_037619,
glysoja_037625, glysoja_037635, glysoja_037637, glysoja_037639, glysoja_037642, glysoja_037655, glysoja_037656, glysoja_037664, glysoja_037669, glysoja_037672, glysoja_037673, glysoja_037690, glysoja_037693, glysoja_037696, glysoja_037703, glysoja_037707, glysoja_037708, glysoja_037721, glysoja_037729, glysoja_037732, glysoja_037739, glysoja_037748, glysoja_037764, glysoja_037777, glysoja_037783,
glysoja_037785, glysoja_037787, glysoja_037793, glysoja_037794, glysoja_037795, glysoja_037796, glysoja_037798, glysoja_037804, glysoja_037811, glysoja_037821, glysoja_037822, glysoja_037823, glysoja_037824, glysoja_037834, glysoja_037840, glysoja_037841, glysoja_037846, glysoja_037852, glysoja_037858, glysoja_037859, glysoja_037861, glysoja_037862, glysoja_037868, glysoja_037871, glysoja_037882,
glysoja_037895, glysoja_037905, glysoja_037911, glysoja_037924, glysoja_037932, glysoja_037950, glysoja_037957, glysoja_037958, glysoja_037964, glysoja_037988, glysoja_038003, glysoja_038005, glysoja_038015, glysoja_038020, glysoja_038021, glysoja_038044, glysoja_038047, glysoja_038055, glysoja_038059, glysoja_038061, glysoja_038063, glysoja_038068, glysoja_038070, glysoja_038086, glysoja_038095,
glysoja_038096, glysoja_038100, glysoja_038104, glysoja_038113, glysoja_038124, glysoja_038125, glysoja_038126, glysoja_038142, glysoja_038146, glysoja_038148, glysoja_038161, glysoja_038164, glysoja_038167, glysoja_038168, glysoja_038173, glysoja_038174, glysoja_038182, glysoja_038185, glysoja_038188, glysoja_038189, glysoja_038191, glysoja_038199, glysoja_038210, glysoja_038214, glysoja_038215,
glysoja_038218, glysoja_038248, glysoja_038258, glysoja_038259, glysoja_038263, glysoja_038266, glysoja_038269, glysoja_038274, glysoja_038275, glysoja_038279, glysoja_038285, glysoja_038295, glysoja_038301, glysoja_038310, glysoja_038315, glysoja_038316, glysoja_038321, glysoja_038326, glysoja_038328, glysoja_038342, glysoja_038343, glysoja_038347, glysoja_038350, glysoja_038356, glysoja_038368,
glysoja_038375, glysoja_038382, glysoja_038396, glysoja_038405, glysoja_038419, glysoja_038420, glysoja_038432, glysoja_038436, glysoja_038443, glysoja_038453, glysoja_038459, glysoja_038472, glysoja_038475, glysoja_038486, glysoja_038488, glysoja_038490, glysoja_038503, glysoja_038541, glysoja_038542, glysoja_038557, glysoja_038558, glysoja_038560, glysoja_038561, glysoja_038569, glysoja_038572,
glysoja_038587, glysoja_038593, glysoja_038599, glysoja_038600, glysoja_038602, glysoja_038614, glysoja_038615, glysoja_038619, glysoja_038623, glysoja_038630, glysoja_038638, glysoja_038639, glysoja_038650, glysoja_038657, glysoja_038661, glysoja_038668, glysoja_038687, glysoja_038691, glysoja_038692, glysoja_038694, glysoja_038698, glysoja_038700, glysoja_038706, glysoja_038715, glysoja_038718,
glysoja_038726, glysoja_038727, glysoja_038733, glysoja_038734, glysoja_038742, glysoja_038750, glysoja_038751, glysoja_038767, glysoja_038768, glysoja_038781, glysoja_038782, glysoja_038787, glysoja_038793, glysoja_038800, glysoja_038802, glysoja_038803, glysoja_038810, glysoja_038814, glysoja_038843, glysoja_038854, glysoja_038859, glysoja_038861, glysoja_038864, glysoja_038872, glysoja_038876,
glysoja_038877, glysoja_038878, glysoja_038879, glysoja_038884, glysoja_038890, glysoja_038892, glysoja_038902, glysoja_038906, glysoja_038925, glysoja_038927, glysoja_038928, glysoja_038937, glysoja_038945, glysoja_038950, glysoja_038957, glysoja_038958, glysoja_038960, glysoja_038964, glysoja_038981, glysoja_038983, glysoja_038985, glysoja_038995, glysoja_039000, glysoja_039007, glysoja_039012,
glysoja_039022, glysoja_039024, glysoja_039045, glysoja_039062, glysoja_039065, glysoja_039068, glysoja_039069, glysoja_039072, glysoja_039079, glysoja_039081, glysoja_039114, glysoja_039115, glysoja_039117, glysoja_039119, glysoja_039120, glysoja_039132, glysoja_039140, glysoja_039141, glysoja_039143, glysoja_039149, glysoja_039150, glysoja_039152, glysoja_039155, glysoja_039160, glysoja_039187,
glysoja_039201, glysoja_039215, glysoja_039216, glysoja_039217, glysoja_039228, glysoja_039230, glysoja_039232, glysoja_039242, glysoja_039246, glysoja_039248, glysoja_039250, glysoja_039254, glysoja_039255, glysoja_039261, glysoja_039270, glysoja_039278, glysoja_039279, glysoja_039280, glysoja_039287, glysoja_039290, glysoja_039294, glysoja_039296, glysoja_039301, glysoja_039312, glysoja_039313,
glysoja_039315, glysoja_039334, glysoja_039335, glysoja_039348, glysoja_039352, glysoja_039375, glysoja_039384, glysoja_039386, glysoja_039393, glysoja_039424, glysoja_039430, glysoja_039433, glysoja_039436, glysoja_039439, glysoja_039445, glysoja_039454, glysoja_039456, glysoja_039463, glysoja_039481, glysoja_039482, glysoja_039483, glysoja_039497, glysoja_039502, glysoja_039507, glysoja_039510,
glysoja_039511, glysoja_039516, glysoja_039530, glysoja_039532, glysoja_039549, glysoja_039550, glysoja_039556, glysoja_039557, glysoja_039559, glysoja_039560, glysoja_039571, glysoja_039592, glysoja_039593, glysoja_039598, glysoja_039601, glysoja_039607, glysoja_039611, glysoja_039621, glysoja_039623, glysoja_039628, glysoja_039638, glysoja_039641, glysoja_039659, glysoja_039661, glysoja_039668,
glysoja_039669, glysoja_039674, glysoja_039675, glysoja_039677, glysoja_039678, glysoja_039684, glysoja_039691, glysoja_039698, glysoja_039700, glysoja_039704, glysoja_039705, glysoja_039708, glysoja_039714, glysoja_039719, glysoja_039723, glysoja_039725, glysoja_039726, glysoja_039727, glysoja_039730, glysoja_039733, glysoja_039748, glysoja_039750, glysoja_039752, glysoja_039754, glysoja_039763,
glysoja_039764, glysoja_039769, glysoja_039773, glysoja_039777, glysoja_039789, glysoja_039792, glysoja_039805, glysoja_039807, glysoja_039808, glysoja_039818, glysoja_039830, glysoja_039837, glysoja_039838, glysoja_039851, glysoja_039857, glysoja_039861, glysoja_039865, glysoja_039868, glysoja_039869, glysoja_039872, glysoja_039873, glysoja_039875, glysoja_039883, glysoja_039890, glysoja_039895,
glysoja_039907, glysoja_039921, glysoja_039922, glysoja_039925, glysoja_039927, glysoja_039929, glysoja_039939, glysoja_039953, glysoja_039958, glysoja_039968, glysoja_039969, glysoja_039976, glysoja_039980, glysoja_040006, glysoja_040015, glysoja_040016, glysoja_040023, glysoja_040026, glysoja_040038, glysoja_040040, glysoja_040043, glysoja_040044, glysoja_040052, glysoja_040057, glysoja_040059,
glysoja_040060, glysoja_040065, glysoja_040066, glysoja_040071, glysoja_040076, glysoja_040079, glysoja_040081, glysoja_040089, glysoja_040102, glysoja_040114, glysoja_040130, glysoja_040143, glysoja_040144, glysoja_040149, glysoja_040156, glysoja_040159, glysoja_040162, glysoja_040164, glysoja_040165, glysoja_040172, glysoja_040197, glysoja_040210, glysoja_040217, glysoja_040224, glysoja_040225,
glysoja_040227, glysoja_040228, glysoja_040235, glysoja_040240, glysoja_040242, glysoja_040244, glysoja_040251, glysoja_040254, glysoja_040269, glysoja_040276, glysoja_040283, glysoja_040297, glysoja_040302, glysoja_040309, glysoja_040318, glysoja_040319, glysoja_040327, glysoja_040340, glysoja_040354, glysoja_040375, glysoja_040377, glysoja_040383, glysoja_040384, glysoja_040396, glysoja_040404,
glysoja_040407, glysoja_040413, glysoja_040415, glysoja_040422, glysoja_040424, glysoja_040428, glysoja_040433, glysoja_040447, glysoja_040454, glysoja_040460, glysoja_040466, glysoja_040478, glysoja_040488, glysoja_040493, glysoja_040501, glysoja_040508, glysoja_040511, glysoja_040514, glysoja_040515, glysoja_040526, glysoja_040543, glysoja_040545, glysoja_040562, glysoja_040563, glysoja_040564,
glysoja_040565, glysoja_040567, glysoja_040571, glysoja_040574, glysoja_040580, glysoja_040582, glysoja_040586, glysoja_040596, glysoja_040600, glysoja_040608, glysoja_040611, glysoja_040614, glysoja_040617, glysoja_040627, glysoja_040628, glysoja_040635, glysoja_040636, glysoja_040668, glysoja_040691, glysoja_040700, glysoja_040710, glysoja_040712, glysoja_040713, glysoja_040719, glysoja_040720,
glysoja_040730, glysoja_040736, glysoja_040738, glysoja_040741, glysoja_040744, glysoja_040747, glysoja_040749, glysoja_040763, glysoja_040772, glysoja_040776, glysoja_040778, glysoja_040785, glysoja_040793, glysoja_040801, glysoja_040803, glysoja_040813, glysoja_040819, glysoja_040823, glysoja_040825, glysoja_040826, glysoja_040838, glysoja_040847, glysoja_040850, glysoja_040855, glysoja_040860,
glysoja_040862, glysoja_040867, glysoja_040871, glysoja_040876, glysoja_040881, glysoja_040889, glysoja_040892, glysoja_040896, glysoja_040901, glysoja_040904, glysoja_040910, glysoja_040911, glysoja_040934, glysoja_040935, glysoja_040942, glysoja_040944, glysoja_040945, glysoja_040947, glysoja_040955, glysoja_040960, glysoja_040967, glysoja_040985, glysoja_040986, glysoja_040994, glysoja_040995,
glysoja_040999, glysoja_041003, glysoja_041006, glysoja_041013, glysoja_041018, glysoja_041036, glysoja_041039, glysoja_041042, glysoja_041045, glysoja_041054, glysoja_041055, glysoja_041061, glysoja_041062, glysoja_041065, glysoja_041073, glysoja_041075, glysoja_041084, glysoja_041085, glysoja_041087, glysoja_041091, glysoja_041094, glysoja_041098, glysoja_041100, glysoja_041106, glysoja_041115
